Folate transport and metabolism - Azonexus hydrophilus
KEGG pathway ahv04981
Organism: Azonexus hydrophilus (Prokaryotes > Bacteria > Betaproteobacteria > Azonexus)
The steps and any description are KEGG's general ones. This genome's genes are matched to them by orthology.
Class: Organismal Systems > Digestive system

Genes
* AADV58_02025: 5-formyltetrahydrofolate cyclo-ligase [K01934; EC 6.3.3.2]
* AADV58_04360: dihydrofolate reductase [K00287; EC 1.5.1.3]
* AADV58_08160: dihydrofolate reductase [K00287; EC 1.5.1.3]
* glyA (AADV58_04410): (GenBank) serine hydroxymethyltransferase [K00600; EC 2.1.2.1]
* AADV58_04370: thymidylate synthase [K00560; EC 2.1.1.45]
* metH (AADV58_01345): (GenBank) methionine synthase [K00548; EC 2.1.1.13]
